Peptidoglycan biosynthesis in Polaribacter atrinae

Class: Cell wall biogenesis. Proteins placed by automatic annotation (unreviewed entries).

Member: D-alanine--D-alanine ligase (EC 6.3.2.4). Genes: ddl (LPB303_12460, A0A176T958)
  2 D-alanine + ATP = D-alanyl-D-alanine + ADP + phosphate + H(+) [RHEA:11224]
Member: UDP-N-acetylmuramate dehydrogenase (EC 1.3.1.98). Genes: murB (LPB303_09350, A0A176TBJ5)
  UDP-N-acetyl-alpha-D-muramate + NADP(+) = UDP-N-acetyl-3-O-(1-carboxyvinyl)-alpha-D-glucosamine + NADPH + H(+) [RHEA:12248]
Member: glutamate racemase (EC 5.1.1.3). Genes: murI (LPB303_11600, A0A176T9Z8)
  L-glutamate = D-glutamate [RHEA:12813]
Member: UDP-N-acetylmuramoyl-L-alanine--D-glutamate ligase (EC 6.3.2.9). Genes: murD (LPB303_08580, A0A176TBD7)
  UDP-N-acetyl-alpha-D-muramoyl-L-alanine + D-glutamate + ATP = UDP-N-acetyl-alpha-D-muramoyl-L-alanyl-D-glutamate + ADP + phosphate + H(+) [RHEA:16429]
Member: UDP-N-acetylglucosamine 1-carboxyvinyltransferase (EC 2.5.1.7). Genes: murA (LPB303_16035, A0A176SZB2)
  phosphoenolpyruvate + UDP-N-acetyl-alpha-D-glucosamine = UDP-N-acetyl-3-O-(1-carboxyvinyl)-alpha-D-glucosamine + phosphate [RHEA:18681]
Member: UDP-N-acetylmuramate--L-alanine ligase (EC 6.3.2.8). Genes: murC (LPB303_08595, A0A176TC44)
  UDP-N-acetyl-alpha-D-muramate + L-alanine + ATP = UDP-N-acetyl-alpha-D-muramoyl-L-alanine + ADP + phosphate + H(+) [RHEA:23372]
Member: UDP-N-acetylmuramoyl-L-alanyl-D-glutamate--2,6-diaminopimelate ligase (EC 6.3.2.13). Genes: murE (LPB303_08570, A0A176TCR9)
  UDP-N-acetyl-alpha-D-muramoyl-L-alanyl-D-glutamate + meso-2,6-diaminopimelate + ATP = UDP-N-acetyl-alpha-D-muramoyl-L-alanyl-gamma-D-glutamyl-meso-2,6-diaminopimelate + ADP + phosphate + H(+) [RHEA:23676]
Member: UDP-N-acetylmuramoyl-tripeptide--D-alanyl-D-alanine ligase (EC 6.3.2.10). Genes: murF (LPB303_05015, A0A176TE36)
  D-alanyl-D-alanine + UDP-N-acetyl-alpha-D-muramoyl-L-alanyl-gamma-D-glutamyl-meso-2,6-diaminopimelate + ATP = UDP-N-acetyl-alpha-D-muramoyl-L-alanyl-gamma-D-glutamyl-meso-2,6-diaminopimeloyl-D-alanyl-D-alanine + ADP + phosphate + H(+) [RHEA:28374]
Member: phospho-N-acetylmuramoyl-pentapeptide-transferase (EC 2.7.8.13). Genes: mraY (LPB303_08575, A0A176TBG2)
  UDP-N-acetyl-alpha-D-muramoyl-L-alanyl-gamma-D-glutamyl-meso-2,6-diaminopimeloyl-D-alanyl-D-alanine + di-trans,octa-cis-undecaprenyl phosphate = di-trans,octa-cis-undecaprenyl diphospho-N-acetyl-alpha-D-muramoyl-L-alanyl-D-glutamyl-meso-2,6-diaminopimeloyl-D-alanyl-D-alanine + UMP [RHEA:28386]
Member: undecaprenyldiphospho-muramoylpentapeptide beta-N-acetylglucosaminyltransferase (EC 2.4.1.227). Genes: murG (LPB303_08590, A0A176TBJ9)
  di-trans,octa-cis-undecaprenyl diphospho-N-acetyl-alpha-D-muramoyl-L-alanyl-D-glutamyl-meso-2,6-diaminopimeloyl-D-alanyl-D-alanine + UDP-N-acetyl-alpha-D-glucosamine = di-trans,octa-cis-undecaprenyl diphospho-[N-acetyl-alpha-D-glucosaminyl-(1->4)]-N-acetyl-alpha-D-muramoyl-L-alanyl-D-glutamyl-meso-2,6-diaminopimeloyl-D-alanyl-D-alanine + UDP + H(+) [RHEA:31227]
